Organism: Brenneria goodwinii FRB141, genome GCF_002291445.1 (Gammaproteobacteria); 11 of 21 orthologous groups of one pathway present.

- SUI1, Translation initiation factor 1 (eIF-1/SUI1) (COG0023): AWC36_RS06745 (WP_048638709.1, 109 aa)
- TufA, Translation elongation factor EF-Tu, a GTPase (COG0050): AWC36_RS17590 (WP_048636590.1, 394 aa), AWC36_RS21395 (WP_048637241.1, 394 aa)
- Pth, Peptidyl-tRNA hydrolase (COG0193; EC 3.1.1.29): AWC36_RS07615 (WP_095834082.1, 207 aa)
- PrfA, Protein chain release factor RF1 (COG0216): AWC36_RS07645 (WP_095834084.1, 360 aa)
- Efp, Translation elongation factor P (EF-P)/translation initiation factor 5A (eIF-5A) (COG0231): AWC36_RS09810 (WP_048639281.1, 190 aa), AWC36_RS21735 (WP_048637288.1, 188 aa)
- Tsf, Translation elongation factor EF-Ts (COG0264): AWC36_RS13690 (WP_095834685.1, 285 aa)
- InfC, Translation initiation factor IF-3 (COG0290): AWC36_RS08580 (WP_072065893.1, 180 aa)
- FusA, Translation elongation factor EF-G, a GTPase (COG0480): AWC36_RS10720 (WP_048639439.1, 700 aa), AWC36_RS21390 (WP_048637240.1, 702 aa)
- InfB, Translation initiation factor IF-2, a GTPase (COG0532): AWC36_RS15645 (WP_048636271.1, 902 aa)
- PrfB, Protein chain release factor PrfB (COG1186): AWC36_RS15315 (WP_121514186.1, 365 aa)
- PrfC, Peptide chain release factor RF-3 (COG4108): AWC36_RS16340 (WP_095834949.1, 529 aa)
Not found in this genome: InfA (COG0361), SUI2 (COG1093), GCD2 (COG1184), eRF1 (COG1503), GCD7 (COG1601), TIF6 (COG1976), EFB1 (COG2092), SelB (COG3276), TEF1 (COG5256), GCD11 (COG5257)

Pathway or system: Translation factors.
